L-valine biosynthesis in Desulforamulus ruminis DSM 2154

Class: Amino-acid biosynthesis. Proteins placed by automatic annotation (unreviewed entries).

Sub-pathway: L-valine from pyruvate
Step 1 of 4: acetolactate synthase (EC 2.2.1.6). Genes: Desru_0357 (F6DPI1), Desru_0358 (F6DPI2), Desru_0360 (F6DPI4), Desru_0734 (F6DTZ9)
  2 pyruvate + H(+) = (2S)-2-acetolactate + CO2 [RHEA:25249]
Step 2 of 4: ketol-acid reductoisomerase (NADP(+)) (EC 1.1.1.86); ketol-acid reductoisomerase [NAD(P)(+)] (EC 1.1.1.383). Genes: ilvC (Desru_0359, F6DPI3)
  (2R)-2,3-dihydroxy-3-methylbutanoate + NADP(+) = (2S)-2-acetolactate + NADPH + H(+) [RHEA:22068]
  (2R,3R)-2,3-dihydroxy-3-methylpentanoate + NADP(+) = (S)-2-ethyl-2-hydroxy-3-oxobutanoate + NADPH + H(+) [RHEA:13493]
Step 3 of 4: dihydroxy-acid dehydratase (EC 4.2.1.9). Genes: ilvD (Desru_2413, F6DN65)
  (2R)-2,3-dihydroxy-3-methylbutanoate = 3-methyl-2-oxobutanoate + H2O [RHEA:24809]
  (2R,3R)-2,3-dihydroxy-3-methylpentanoate = (S)-3-methyl-2-oxopentanoate + H2O [RHEA:27694]
Step 3 of 4: dihydroxy-acid dehydratase (EC 4.2.1.9). Genes: ilvD (Desru_0356, F6DPI0), ilvD (Desru_2772, F6DRW6)
  (2R,3R)-2,3-dihydroxy-3-methylpentanoate = (S)-3-methyl-2-oxopentanoate + H2O [RHEA:27694]
  (2R)-2,3-dihydroxy-3-methylbutanoate = 3-methyl-2-oxobutanoate + H2O [RHEA:24809]
Step 4 of 4: branched-chain-amino-acid transaminase (EC 2.6.1.42). Genes: Desru_1652 (F6DSD8)
  L-leucine + 2-oxoglutarate = 4-methyl-2-oxopentanoate + L-glutamate [RHEA:18321]
  L-valine + 2-oxoglutarate = 3-methyl-2-oxobutanoate + L-glutamate [RHEA:24813]
  L-isoleucine + 2-oxoglutarate = (S)-3-methyl-2-oxopentanoate + L-glutamate [RHEA:24801]
